One subsystem of Path2Models BMID000000142533, a genome-scale metabolic model of Gloeocapsa sp. PCC 7428: 9 reactions and 10 genes.
The model assigns no subsystems; reactions are grouped by the KEGG pathway of their KEGG reaction, so a group may be only a fragment of its pathway. Arrows are two-way because the pipeline did not curate directions.

- H2O + Thiamine <=> H(+) + 4-amino-5-hydroxymethyl-2-methylpyrimidine + 5-(2-hydroxyethyl)-4-methylthiazole in the intracellular. Thiamin hydrolase (EC 3.5.99.2), encoded by Glo7428_1010.
- 4-amino-5-hydroxymethyl-2-methylpyrimidine <=> 5-amino-1-(5-phosphonato-D-ribosyl)imidazol-3-ium in the intracellular. R03472, encoded by Glo7428_0266.
- H(+) + ADP + 4-amino-2-methyl-5-phosphonatomethylpyrimidine(2-) <=> ATP + 4-amino-5-hydroxymethyl-2-methylpyrimidine in the intracellular. ATP:4-amino-5-hydroxymethyl-2-methylpyrimidine 5-phosphotransferase (EC 2.7.1.49), encoded by Glo7428_3134.
- L-cysteine zwitterion + [Enzyme]-cysteine <=> L-alanine zwitterion + [Enzyme]-S-sulfanylcysteine in the intracellular. L-cysteine:[ThiI] sulfurtransferase (EC 2.8.1.7), encoded by Glo7428_1343 or Glo7428_4349 or Glo7428_4358 or Glo7428_4707.
- 2-Methyl-4-amino-5-hydroxymethylpyrimidine diphosphate + ADP <=> ATP + 4-amino-2-methyl-5-phosphonatomethylpyrimidine(2-) in the intracellular. ATP:4-amino-2-methyl-5-phosphomethylpyrimidine phosphotransferase (EC 2.7.4.7), encoded by Glo7428_3134.
- H(+) + 2-Methyl-4-amino-5-hydroxymethylpyrimidine diphosphate + 4-methyl-5-(2-phosphonatooxyethyl)thiazole(2-) <=> diphosphate(3-) + thiamine(1+) monophosphate(2-) in the intracellular. 2-methyl-4-amino-5-hydroxymethylpyrimidine-diphosphate:4-methyl-5-(2-phosphoethyl)-thiazole 2-methyl-4-aminopyridine-5-methenyltransferase (EC 2.5.1.3), encoded by Glo7428_0769.
- ATP + thiamine(1+) monophosphate(2-) <=> ADP + Thiamine diphosphate in the intracellular. ATP:thiamin-phosphate phosphotransferase (EC 2.7.4.16), encoded by Glo7428_3591.
- H2O + Thiamine diphosphate <=> H(+) + thiamine(1+) monophosphate(2-) + phosphate in the intracellular. Thiamin diphosphate phosphohydrolase (EC 3.6.1.15), encoded by Glo7428_3591.
- H(+) + pyruvate + D-glyceraldehyde 3-phosphate <=> CO(2) + 1-deoxy-D-xylulose 5-phosphate(2-) in the intracellular. 1-Deoxy-D-xylulose-5-phosphate pyruvate-lyase (carboxylating) (EC 2.2.1.7), encoded by Glo7428_0884.

Genes: Glo7428_3591, Glo7428_1010, Glo7428_1343, Glo7428_4349, Glo7428_4358, Glo7428_4707, Glo7428_0266, Glo7428_3134, Glo7428_0769, Glo7428_0884

Subsystem: Thiamine metabolism